Reactions with no subsystem in Escherichia coli IMT2125
Subsystem of AGORA2 Escherichia coli IMT2125, a genome-scale metabolic model of Escherichia coli IMT2125, version 2.01. It holds 38 reactions and 12 genes.

- ADP [cytosol] + 4 H+ [periplasm] + phosphate [cytosol] → ATP [cytosol] + H2O [cytosol] + 3 H+ [cytosol]. ATP synthase (four protons for one ATP), periplasmatic, no gene assigned.
- 2 H+ [cytosol] + 0.5 O2 [cytosol] + Ubiquinol-8 [cytosol] → H2O [cytosol] + 2 H+ [periplasm] + Ubiquinone-8 [cytosol]. cytochrome oxidase bd (ubiquinol-8: 2 protons), periplasmatic, no gene assigned.
- Formate [cytosol] + 3 H+ [cytosol] + Ubiquinone-8 [cytosol] → CO2 [cytosol] + 2 H+ [periplasm] + Ubiquinol-8 [cytosol]. formate dehydrogenase (quinone-8: 2 protons), periplasmatic, no gene assigned.
- Reduced FMN + Isethionic acid + O2 → FMN + glycolaldehyde + H2O + H+ + Sulfite in the cytosol. FMNH2-dependent monooxygenase (EC 1.14.14.5), encoded by BN17_RS16665.
- Reduced FMN + methanesulfonate + O2 → formaldehyde + FMN + H2O + H+ + Sulfite in the cytosol. FMNH2-dependent monooxygenase (methanesulfonate) (EC 1.14.14.34, 1.14.14.5, 1.14.14.), encoded by BN17_RS16665.
- ethanesulfonate + Reduced FMN + O2 → Acetaldehyde + FMN + H2O + H+ + Sulfite in the cytosol. FMNH2-dependent monooxygenase (ethanesulfonate), encoded by BN17_RS16665.
- butanesulfonate + Reduced FMN + O2 → Butanal + FMN + H2O + H+ + Sulfite in the cytosol. FMNH2-dependent monooxygenase (butanesulfonate) (EC 1.14.14.5), encoded by BN17_RS16665.
- Reduced FMN + hexanesulfonate + O2 → FMN + H2O + H+ + hexanal + Sulfite in the cytosol. FMN-dependent monooxygenase (hexanesulfonate), encoded by BN17_RS16665.
- Reduced FMN + O2 + sulfoacetate → FMN + glyoxylate + H2O + H+ + Sulfite in the cytosol. FMNH2-dependent monooxygenase (sulfoacetate), encoded by BN17_RS16665.
- Reduced ferredoxin + NADP+ → Oxidized ferredoxin + H+ + NADPH in the cytosol. frdo (EC 1.18.1.2), encoded by BN17_RS02455.
- Reduced ferredoxin → Oxidized ferredoxin + Hydrogen in the cytosol. hydrogen:ferredoxin oxidoreductase (EC 1.12.7.2), no gene assigned.
- Hydrogen [cytosol] + 2 H+ [cytosol] + Ubiquinone-8 [cytosol] → 2 H+ [periplasm] + Ubiquinol-8 [cytosol]. hydrogenase (ubiquinone-8: 2 protons), periplasmatic, no gene assigned.
- Hydrogen [cytosol] + 2 H+ [cytosol] + Menaquinone 8 [cytosol] → 2 H+ [periplasm] + Menaquinol 8 [cytosol]. Hydrogenase (menaquinone8: 2 protons), periplasmatic, no gene assigned.
- 4 H+ [cytosol] + Menaquinol 8 [cytosol] + 0.5 O2 [cytosol] → H2O [cytosol] + 4 H+ [periplasm] + Menaquinone 8 [cytosol]. Cytochrome oxidase, proton pump (Menaquinol), periplasmatic, no gene assigned.
- H+ + Menaquinone 8 + NADH → Menaquinol 8 + NAD+ in the cytosol. NADH dehydrogenase (menaquinone-8 & 0 protons) (EC 1.6.5.3), encoded by BN17_RS15825.
- 2 H+ [cytosol] + Menaquinol 8 [cytosol] + 0.5 O2 [cytosol] → H2O [cytosol] + 2 H+ [periplasm] + Menaquinone 8 [cytosol]. cytochrome oxidase bd (menaquinol-8: 2 protons), periplasmatic, no gene assigned.
- 0.0079397 10-Formyltetrahydrofolate + 0.0079397 2-Demethylmenaquinone 8 + 0.0079397 5-Methyltetrahydrofolate + 0.0079397 acyl carrier protein + 0.0018061 Peptidoglycan polymer (n subunits) + 0.0079397 Adenosylcobalamin + 0.26756 L-alanine + 0.0079397 S-Adenosyl-L-methionine + 0.1934 L-arginine + 0.14833 L-asparagine + 0.14833 L-aspartate + 41.2914 ATP + 0.0079397 calcium(2+) + 0.0079397 Chloride + 0.0085871 cardiolipin (tetraoctadecanoyl, n-C18:0) + 0.0085871 cardiolipin (14-methyl-hexadecanoyl, anteiso-C17) + 0.0085871 cardiolipin (15-methyl-hexadecanoyl, iso-C17) + 0.0079397 CoA + 0.0079397 Co2+ + 0.025039 core oligosaccharide lipid A + 0.026124 CTP + 0.0079397 Cu2+ + 0.056954 L-cysteine + 0.013222 dATP + 0.013652 dCTP + 0.013652 dGTP + DNA replication + 0.013222 dTTP + 0.0079397 FAD + 0.0079397 Fe2+ + 0.0079397 Fe3+ + 0.261 L-glutamine + 0.261 L-glutamate + 0.40933 Glycine + 0.0079397 Reduced glutathione + 0.042403 GTP + 41.257 H+ + 0.081948 L-histidine + 0.27043 L-isoleucine + 0.0079397 potassium + 0.02504 KDO(2)-lipid IV(A) with laurate + 0.34746 L-leucine + 0.3237 L-lysine + 0.1135 L-methionine + 0.0079397 magnesium + 0.0079397 Mn2+ + 0.0079397 Menaquinone 8 + 0.0079397 NAD+ + 0.0079397 NADP+ + 0.0085871 phosphatidylethanolamine (dioctadecanoyl, n-C18:0) + 0.0085871 Phosphatidylethanolamine (14-methyl-hexadecanoyl, anteiso-C17) + 0.0085871 Phosphatidylethanolamine (15-methyl-hexadecanoyl, iso-C17) + 0.0085871 Phosphatidylglycerol (dioctadecanoyl, n-C18:0) + 0.0085871 Phosphatidylglycerol (14-methyl-hexadecanoyl, anteiso-C17) + 0.0085871 Phosphatidylglycerol (15-methyl-hexadecanoyl, iso-C17) + 0.17619 L-phenylalanine + 0.0079397 Protoheme + 0.16103 L-proline + Protein biosynthesis + 0.0079397 Putrescine + 0.0079397 Pyridoxal 5-phosphate + 0.0079397 Ubiquinone-8 + 0.0079397 Riboflavin + RNA transcription + 0.21675 L-serine + 0.0079397 Siroheme + 0.0079397 sulfate + 0.0079397 Spermidine + 0.0079397 5,6,7,8-Tetrahydrofolate + 0.0079397 Thiamine diphosphate + 0.18684 L-threonine + 0.054496 L-tryptophan + 0.11104 L-tyrosine + 0.0018061 Undecaprenyl diphosphate + 0.028225 UTP + 0.30772 L-valine + 0.0079397 Zinc → 0.0072242 Peptidoglycan polymer (n-1 subunits) + 41.257 ADP + 0.0079397 apoprotein + Produced biomass + 0.0079397 Cobinamide + 0.0079397 5,6-Dimethylbenzimidazole + 45.354 H2O + 41.2491 phosphate + 0.18489 Diphosphate in the cytosol. bio1, no gene assigned.
- Dimethyl sulfoxide + Menaquinol 8 → Dimethyl sulfide + H2O + Menaquinone 8 in the cytosol. Dimethyl sulfoxide reductase (Menaquinol 8) (EC 1.8.5.3), encoded by BN17_RS17050 and BN17_RS17060 and BN17_RS17055.
- Dimethyl sulfoxide [periplasm] + Menaquinol 8 [cytosol] → Dimethyl sulfide [periplasm] + H2O [periplasm] + Menaquinone 8 [cytosol]. Dimethyl sulfoxide reductase (Menaquinol), periplasmatic, no gene assigned.
- 2 H+ [periplasm] + 3 Menaquinol 8 [cytosol] + Nitrite [periplasm] → 2 H2O [periplasm] + 3 Menaquinone 8 [cytosol] + Ammonium [periplasm]. Ammonia-forming cytochrome c nitrite reductase, periplasmic (Menaquinol), periplasmatic, no gene assigned.
- 2 H+ [cytosol] + Menaquinol 8 [cytosol] + Nitrate [cytosol] → H2O [cytosol] + 2 H+ [periplasm] + Menaquinone 8 [cytosol] + Nitrite [cytosol]. Nitrate reductase (Menaquinol-8), periplasmatic, no gene assigned.
- 5 H+ + 3 NADH + Nitrite → 2 H2O + 3 NAD+ + Ammonium in the cytosol. nitrite Reductase (NADH) (EC 1.7.1.15), encoded by 562.1188.3593_51.peg.
- 5 H+ + 3 NADPH + Nitrite → 2 H2O + 3 NADP+ + Ammonium in the cytosol. Nitrite reductase (NADP) (EC 1.7.1.4), encoded by 562.1188.3593_51.peg.
- 6 Ferricytochrome c + 2 H2O + Ammonium ⇌ 6 Ferrocytochrome C + 8 H+ + Nitrite in the cytosol. Cytochrome c nitrite reductase (EC 1.7.2.2), encoded by BN17_RS01720.
- Menaquinol 8 [cytosol] + Nitrate [periplasm] → H2O [periplasm] + Menaquinone 8 [cytosol] + Nitrite [periplasm]. Respiratory nitrate reductase, periplasmic (Menaquinol), periplasmatic, no gene assigned.
- 2 H+ [periplasm] + Nitrite [periplasm] + 3 Ubiquinol-8 [cytosol] → 2 H2O [periplasm] + Ammonium [periplasm] + 3 Ubiquinone-8 [cytosol]. Ammonia-forming cytochrome c nitrite reductase, periplasmic (Ubiquinol), periplasmatic, no gene assigned.
- H+ + Menaquinol 8 + Trimethylamine N-oxide → H2O + Menaquinone 8 + trimethylamine in the cytosol. Trimethylamine N-oxide reductase (menaquinol 8) (EC 1.6.6.9), encoded by BN17_RS17055 and BN17_RS17050 and BN17_RS17060.
- H+ [periplasm] + Menaquinol 8 [cytosol] + Trimethylamine N-oxide [periplasm] → H2O [periplasm] + Menaquinone 8 [cytosol] + trimethylamine [periplasm]. Trimethylamine N-oxide reductase menaquinol 8 (extracellular) irreversible, periplasmatic, no gene assigned.
- 2-Demethylmenaquinol 8 [cytosol] + H+ [periplasm] + Trimethylamine N-oxide [periplasm] ⇌ 2-Demethylmenaquinone 8 [cytosol] + H2O [periplasm] + trimethylamine [periplasm]. Trimethylamine N-oxide reductase demethylmenaquinol 8 (extracellular), periplasmatic, no gene assigned.
- 2-Demethylmenaquinone 8 + Hydrogen → 2-Demethylmenaquinol 8 in the cytosol. Hydrogenase (Demethylmenaquinone-8: 2 protons) (EC 1.12.99.6), encoded by (BN17_RS16485 or BN17_RS06850) and (BN17_RS06865 or BN17_RS16480).
- 2-Demethylmenaquinol 8 + Dimethyl sulfoxide → 2-Demethylmenaquinone 8 + Dimethyl sulfide + H2O in the cytosol. Dimethyl sulfoxide reductase (Demethylmenaquinol 8) (EC 1.8.5.3), encoded by BN17_RS17055 and BN17_RS17060 and BN17_RS17050.
- 2-Demethylmenaquinone 8 + H+ + NADH → 2-Demethylmenaquinol 8 + NAD+ in the cytosol. NADH dehydrogenase (demethylmenaquinone-8 & 0 protons) (EC 1.6.5.3), encoded by BN17_RS15825.
- 2-Demethylmenaquinol 8 [cytosol] + Dimethyl sulfoxide [periplasm] → 2-Demethylmenaquinone 8 [cytosol] + Dimethyl sulfide [periplasm] + H2O [periplasm]. Dimethyl sulfoxide reductase (2-demethylmenaquinone), periplasmatic, no gene assigned.
- 2-Demethylmenaquinol 8 + H+ + Trimethylamine N-oxide → 2-Demethylmenaquinone 8 + H2O + trimethylamine in the cytosol. Trimethylamine N-oxide reductase (demethylmenaquinol 8) (EC 1.6.6.9), encoded by BN17_RS17060 and BN17_RS17050 and BN17_RS17055.
- H+ + NADH + Ubiquinone-8 → NAD+ + Ubiquinol-8 in the cytosol. NADH dehydrogenase (ubiquinone-8 ) (EC 1.6.5.3), encoded by BN17_RS15825.
- 4.5 H+ [cytosol] + NADH [cytosol] + Ubiquinone-8 [cytosol] → 3.5 H+ [periplasm] + NAD+ [cytosol] + Ubiquinol-8 [cytosol]. NADH dehydrogenase (ubiquinone-8 & 3.5 protons), periplasmatic, no gene assigned.
- 2 H+ [cytosol] + Nitrate [cytosol] + Ubiquinol-8 [cytosol] → H2O [cytosol] + 2 H+ [periplasm] + Nitrite [cytosol] + Ubiquinone-8 [cytosol]. Nitrate reductase (Ubiquinol-8), periplasmatic, no gene assigned.
- Nitrate [periplasm] + Ubiquinol-8 [cytosol] → H2O [periplasm] + Nitrite [periplasm] + Ubiquinone-8 [cytosol]. Respiratory nitrate reductase, periplasmic (Ubiquinol), periplasmatic, no gene assigned.

Genes: BN17_RS17050, BN17_RS17060, BN17_RS17055, BN17_RS16665, BN17_RS02455, BN17_RS16485, BN17_RS06850, BN17_RS06865, BN17_RS16480, BN17_RS15825, 562.1188.3593_51.peg, BN17_RS01720